Porphyrin metabolism - Tunicatimonas pelagia
KEGG pathway tpel00860
Organism: Tunicatimonas pelagia (Prokaryotes > Bacteria > Bacteroidota > Tunicatimonas)
Derived from the reference map by orthology, which does not show that the pathway is active here.
Class: Metabolism > Metabolism of cofactors and vitamins

Porphyrins are a group of chemical compounds with the backbone ring structure consisting of four linked pyrrole units. Metal complexes of porphyrins, as well as those of corrinoids with the one-carbon shorter ring structure, play important biological roles. They include iron-containing heme, magnesium-containing chlorophyll, nickel-containing coenzyme F430 and cobalt-containing cobamide (such as vitamin B12 coenzyme) as shown in this map.

Heme biosynthesis, plants and bacteria, glutamate => heme (module M00121, complete in this genome)
(1) L-Glutamate => L-Glutamyl-tRNA(Glu). tRNA(Glu) + L-Glutamate + ATP <=> L-Glutamyl-tRNA(Glu) + Diphosphate + AMP (R05578, EC 6.1.1.17). Catalysed by glutamyl-tRNA synthetase: gltX (P0M28_13110).
(2) L-Glutamyl-tRNA(Glu) => (S)-4-Amino-5-oxopentanoate. L-Glutamyl-tRNA(Glu) + NADPH + H+ <=> (S)-4-Amino-5-oxopentanoate + tRNA(Glu) + NADP+ (R04109, EC 1.2.1.70). Catalysed by glutamyl-tRNA reductase: hemA (P0M28_02125).
(3) (S)-4-Amino-5-oxopentanoate => 5-Aminolevulinate. 5-Aminolevulinate <=> (S)-4-Amino-5-oxopentanoate (R02272, EC 5.4.3.8). Catalysed by glutamate-1-semialdehyde 2,1-aminomutase: hemL (P0M28_29300).
(4) 5-Aminolevulinate => Porphobilinogen. 2 5-Aminolevulinate <=> Porphobilinogen + 2 H2O (R00036, EC 4.2.1.24). Catalysed by porphobilinogen synthase: hemB (P0M28_17685).
(5) Porphobilinogen => Hydroxymethylbilane. 4 Porphobilinogen + H2O <=> Hydroxymethylbilane + 4 Ammonia (R00084, EC 2.5.1.61). Catalysed by hydroxymethylbilane synthase: hemC (P0M28_06990).
(6) Hydroxymethylbilane => Uroporphyrinogen III. Hydroxymethylbilane <=> Uroporphyrinogen III + H2O (R03165, EC 4.2.1.75). Catalysed by uroporphyrinogen-III synthase: P0M28_22515.
(7) Uroporphyrinogen III => Coproporphyrinogen III. Uroporphyrinogen III <=> Coproporphyrinogen III + 4 CO2 (R03197, EC 4.1.1.37). Catalysed by uroporphyrinogen decarboxylase: hemE (P0M28_09585).
(8) Coproporphyrinogen III => Protoporphyrinogen IX. Coproporphyrinogen III + Oxygen <=> Protoporphyrinogen IX + 2 CO2 + 2 H2O (R03220, EC 1.3.3.3). Catalysed by coproporphyrinogen III oxidase: hemF (P0M28_21340). Alternatively: Coproporphyrinogen III + 2 S-Adenosyl-L-methionine <=> Protoporphyrinogen IX + 2 CO2 + 2 L-Methionine + 2 5'-Deoxyadenosine (R06895, EC 1.3.98.3). Catalysed by oxygen-independent coproporphyrinogen III oxidase: hemN (P0M28_19040).
(9) Protoporphyrinogen IX => Protoporphyrin. Protoporphyrinogen IX + 3 Acceptor <=> Protoporphyrin + 3 Reduced acceptor (R12605, EC 1.3.99.-). Catalysed by protoporphyrinogen IX oxidase: P0M28_21405.
(10) Protoporphyrin => Heme. Protoporphyrin + Fe2+ <=> Heme + 2 H+ (R00310, EC 4.98.1.1). Catalysed by protoporphyrin/coproporphyrin ferrochelatase: hemH (P0M28_17475).

Siroheme biosynthesis, glutamyl-tRNA => siroheme (module M00846, partly present)
(1) L-Glutamyl-tRNA(Glu) => (S)-4-Amino-5-oxopentanoate. Reaction R04109 (hemA), as in step 2 of module M00121.
(2) (S)-4-Amino-5-oxopentanoate => 5-Aminolevulinate. Reaction R02272 (hemL), as in step 3 of module M00121.
(3) 5-Aminolevulinate => Porphobilinogen. Reaction R00036 (hemB), as in step 4 of module M00121.
(4) Porphobilinogen => Hydroxymethylbilane. Reaction R00084 (hemC), as in step 5 of module M00121.
(5) Hydroxymethylbilane => Uroporphyrinogen III. Reaction R03165 (P0M28_22515), as in step 6 of module M00121.
(6) Uroporphyrinogen III => Precorrin 2. 2 S-Adenosyl-L-methionine + Uroporphyrinogen III <=> 2 S-Adenosyl-L-homocysteine + Precorrin 2 (R03194, EC 2.1.1.107). Catalysed by uroporphyrin-III C-methyltransferase: cobA (P0M28_05140), cobA (P0M28_09750).
(7) Precorrin 2 => Sirohydrochlorin. Precorrin 2 + NAD+ <=> Sirohydrochlorin + NADH + H+ (R03947, EC 1.3.1.76). Catalysed by precorrin-2 dehydrogenase: P0M28_22595.
(8) Sirohydrochlorin => Siroheme. Reaction R02864. No gene is listed for this step.

Further reactions
  Cob(II)yrinate a,c diamide => Adenosyl cobyrinate a,c diamide. 2 ATP + 2 Cob(II)yrinate a,c diamide + [Reduced NADPH---hemoprotein reductase] <=> 2 Triphosphate + 2 Adenosyl cobyrinate a,c diamide + [Oxidized NADPH---hemoprotein reductase] (R12184, EC 2.5.1.17). Catalysed by cob(I)alamin adenosyltransferase: P0M28_27095.
  Coproporphyrin III => Fe-coproporphyrin III. Fe-coproporphyrin III + 2 H+ <=> Coproporphyrin III + Fe2+ (R11329, EC 4.99.1.9). Catalysed by protoporphyrin/coproporphyrin ferrochelatase: hemH.
  Cob(I)yrinate a,c diamide => Adenosyl cobyrinate a,c diamide. Cob(I)yrinate a,c diamide + ATP <=> Adenosyl cobyrinate a,c diamide + Triphosphate (R05220, EC 2.5.1.17). Catalysed by cob(I)alamin adenosyltransferase: P0M28_27095.
  Uroporphyrinogen I => Coproporphyrinogen I. Uroporphyrinogen I <=> Coproporphyrinogen I + 4 CO2 (R04972, EC 4.1.1.37). Catalysed by uroporphyrinogen decarboxylase: hemE.
  Protoporphyrin => Magnesium protoporphyrin. ATP + Protoporphyrin + Magnesium cation + H2O <=> ADP + Orthophosphate + Magnesium protoporphyrin + 2 H+ (R03877, EC 6.6.1.1). Catalysed by magnesium chelatase subunit I: P0M28_09710.
  Heme => Heme O. Heme + H2O + trans,trans-Farnesyl diphosphate <=> Heme O + Diphosphate (R07411, EC 2.5.1.141). Catalysed by heme o synthase: cyoE (P0M28_05345).
  Heme O => Heme A. Heme O + H2O + 2 Acceptor <=> Heme A + 2 Reduced acceptor (R07412, EC 1.17.99.9). Catalysed by heme a synthase: P0M28_05350.
  Cob(I)alamin => Cobamide coenzyme. ATP + Cob(I)alamin <=> Triphosphate + Cobamide coenzyme (R01492, EC 2.5.1.17). Catalysed by cob(I)alamin adenosyltransferase: P0M28_27095.
  Cobinamide => Adenosyl cobinamide. ATP + Cobinamide <=> Triphosphate + Adenosyl cobinamide (R07268, EC 2.5.1.17). Catalysed by cob(I)alamin adenosyltransferase: P0M28_27095.

Modules complete in this genome
  Heme biosynthesis, plants and bacteria, glutamate => heme (M00121)
